Phenylalanine, tyrosine and tryptophan biosynthesis - Flavobacterium bizetiae
KEGG pathway fbi00400
Organism: Flavobacterium bizetiae (Prokaryotes > Bacteria > Bacteroidota > Flavobacterium)
Projected from a reference pathway through KEGG orthologs, so not all of it need apply to this organism.
Class: Metabolism > Amino acid metabolism

## Tryptophan biosynthesis, chorismate => tryptophan (module M00023, complete in this genome)
1) Chorismate => Anthranilate. Chorismate + Ammonia <=> Anthranilate + Pyruvate + H2O (R00985, EC 4.1.3.27). Catalysed by anthranilate synthase component I: L0669_22710; anthranilate synthase component II: L0669_22720. Alternatively: Chorismate + L-Glutamine <=> Anthranilate + Pyruvate + L-Glutamate (R00986, EC 4.1.3.27). Catalysed by anthranilate synthase component I: L0669_22710; anthranilate synthase component II: L0669_22720.
2) Anthranilate <=> N-(5-Phospho-D-ribosyl)anthranilate. N-(5-Phospho-D-ribosyl)anthranilate + Diphosphate <=> Anthranilate + 5-Phospho-alpha-D-ribose 1-diphosphate (R01073, EC 2.4.2.18). Catalysed by anthranilate phosphoribosyltransferase: trpD (L0669_22730).
3) N-(5-Phospho-D-ribosyl)anthranilate <=> 1-(2-Carboxyphenylamino)-1-deoxy-D-ribulose 5-phosphate (R03509, EC 5.3.1.24). Catalysed by phosphoribosylanthranilate isomerase: L0669_22740.
4) 1-(2-Carboxyphenylamino)-1-deoxy-D-ribulose 5-phosphate <=> Indoleglycerol phosphate. 1-(2-Carboxyphenylamino)-1-deoxy-D-ribulose 5-phosphate <=> Indoleglycerol phosphate + CO2 + H2O (R03508, EC 4.1.1.48). Catalysed by indole-3-glycerol phosphate synthase: trpC (L0669_22735).
5) Indoleglycerol phosphate <=> L-Tryptophan. L-Serine + Indoleglycerol phosphate <=> L-Tryptophan + D-Glyceraldehyde 3-phosphate + H2O (R02722, EC 4.2.1.20). Catalysed by tryptophan synthase alpha chain: trpA (L0669_22755); tryptophan synthase beta chain: trpB (L0669_22745).

## Shikimate pathway, phosphoenolpyruvate + erythrose-4P => chorismate (module M00022, partly present)
1) Phosphoenolpyruvate + D-Erythrose 4-phosphate => 2-Dehydro-3-deoxy-D-arabino-heptonate 7-phosphate. Reaction R01826. No gene is listed for this step.
2) 2-Dehydro-3-deoxy-D-arabino-heptonate 7-phosphate => 3-Dehydroquinate. 2-Dehydro-3-deoxy-D-arabino-heptonate 7-phosphate <=> 3-Dehydroquinate + Orthophosphate (R03083, EC 4.2.3.4). Catalysed by 3-dehydroquinate synthase: aroB (L0669_16870).
3) 3-Dehydroquinate <=> 3-Dehydroshikimate. 3-Dehydroquinate <=> 3-Dehydroshikimate + H2O (R03084, EC 4.2.1.10). Catalysed by 3-dehydroquinate dehydratase II: aroQ (L0669_00745).
4) 3-Dehydroshikimate <=> Shikimate. Reaction R02413. No gene is listed for this step.
5) Shikimate => Shikimate 3-phosphate. ATP + Shikimate <=> ADP + Shikimate 3-phosphate (R02412, EC 2.7.1.71). Catalysed by shikimate kinase: L0669_00270.
6) Shikimate 3-phosphate <=> 5-O-(1-Carboxyvinyl)-3-phosphoshikimate. Phosphoenolpyruvate + Shikimate 3-phosphate <=> Orthophosphate + 5-O-(1-Carboxyvinyl)-3-phosphoshikimate (R03460, EC 2.5.1.19). Catalysed by 3-phosphoshikimate 1-carboxyvinyltransferase: aroA (L0669_02640).
7) 5-O-(1-Carboxyvinyl)-3-phosphoshikimate => Chorismate. 5-O-(1-Carboxyvinyl)-3-phosphoshikimate <=> Chorismate + Orthophosphate (R01714, EC 4.2.3.5). Catalysed by chorismate synthase: aroC (L0669_20410).

## Phenylalanine biosynthesis, chorismate => phenylpyruvate => phenylalanine (module M00024, partly present)
1) Chorismate <=> Prephenate (R01715, EC 5.4.99.5). Catalysed by chorismate mutase: L0669_02680.
2) Prephenate => Phenylpyruvate. Prephenate <=> Phenylpyruvate + H2O + CO2 (R01373, EC 4.2.1.51). Catalysed by prephenate dehydratase: L0669_02695.
3) Phenylpyruvate <=> L-Phenylalanine. L-Phenylalanine + 2-Oxoglutarate <=> Phenylpyruvate + L-Glutamate (R00694, EC 2.6.1.1, 2.6.1.9). Catalysed by aspartate aminotransferase: L0669_09075, L0669_11625; histidinol-phosphate aminotransferase: hisC (L0669_16470).

## Tyrosine biosynthesis, chorismate => HPP => tyrosine (module M00025, partly present)
1) Chorismate <=> Prephenate. Reaction R01715 (L0669_02680), as in step 1 of module M00024.
2) Prephenate <=> 3-(4-Hydroxyphenyl)pyruvate. Prephenate + NAD+ <=> 3-(4-Hydroxyphenyl)pyruvate + CO2 + NADH + H+ (R01728, EC 1.3.1.12). Catalysed by prephenate dehydrogenase: L0669_02685.
3) 3-(4-Hydroxyphenyl)pyruvate <=> L-Tyrosine. L-Tyrosine + 2-Oxoglutarate <=> 3-(4-Hydroxyphenyl)pyruvate + L-Glutamate (R00734, EC 2.6.1.1, 2.6.1.9). Catalysed by aspartate aminotransferase: L0669_09075, L0669_11625; histidinol-phosphate aminotransferase: hisC.

## Further reactions
  L-Arogenate => L-Phenylalanine. L-Arogenate <=> L-Phenylalanine + H2O + CO2 (R00691, EC 4.2.1.51). Catalysed by prephenate dehydratase: L0669_02695.
  Indoleglycerol phosphate <=> Indole. Indoleglycerol phosphate <=> Indole + D-Glyceraldehyde 3-phosphate (R02340, EC 4.2.1.20). Catalysed by tryptophan synthase alpha chain: trpA; tryptophan synthase beta chain: trpB.
  Indole => L-Tryptophan. L-Serine + Indole <=> L-Tryptophan + H2O (R00674, EC 4.2.1.20). Catalysed by tryptophan synthase alpha chain: trpA; tryptophan synthase beta chain: trpB.
  L-Phenylalanine => L-Tyrosine. Tetrahydrobiopterin + L-Phenylalanine + Oxygen <=> Dihydrobiopterin + L-Tyrosine + H2O (R01795, EC 1.14.16.1). Catalysed by phenylalanine-4-hydroxylase: L0669_09990.

## Other genes on the map
  L0669_19665: FAD-dependent oxidoreductase [K29126; EC 1.4.3.11]

## Modules complete in this genome
  Tryptophan biosynthesis, chorismate => tryptophan (M00023)
